Organism: Salvia bowleyana
Source: MapMan bin assignment (PLAZA 5.0)

Genes assigned to this bin (1):
- SalBow7G3619

MapMan bin: Nucleotide metabolism > purines > catabolism > ureidoglycine aminohydrolase
Identifier: 6.1.5.9
Parent bin: Nucleotide metabolism > purines > catabolism
